MapMan bin: RNA biosynthesis > DNA-dependent RNA polymerase complexes > RNA polymerase I/II/III/IV/V shared components
Species: Spirodela polyrhiza
Database: MapMan bin assignment (MapMan store resource 545)
Identifier: 15.1.6
Parent bin: RNA biosynthesis > DNA-dependent RNA polymerase complexes
Child terms with annotated genes: RNA biosynthesis > DNA-dependent RNA polymerase complexes > RNA polymerase I/II/III/IV/V shared components > subunit NRP-ABCDE8 (1); RNA biosynthesis > DNA-dependent RNA polymerase complexes > RNA polymerase I/II/III/IV/V shared components > subunit NRP-ABCDE10 (2); RNA biosynthesis > DNA-dependent RNA polymerase complexes > RNA polymerase I/II/III/IV/V shared components > subunit NRP-ABCDE12 (1)

RNA biosynthesis > DNA-dependent RNA polymerase complexes > RNA polymerase I/II/III/IV/V shared components > subunit NRP-ABCDE8 (1):
- spipo30g0006500

RNA biosynthesis > DNA-dependent RNA polymerase complexes > RNA polymerase I/II/III/IV/V shared components > subunit NRP-ABCDE10 (2):
spipo14g0035400, spipo19g0015500

RNA biosynthesis > DNA-dependent RNA polymerase complexes > RNA polymerase I/II/III/IV/V shared components > subunit NRP-ABCDE12 (1):
spipo1g0043500
